One subsystem of Path2Models BMID000000141392, a genome-scale metabolic model of Trichoplax adhaerens: 11 reactions and 12 genes.
The model assigns no subsystems; reactions are grouped by the KEGG pathway of their KEGG reaction, so a group may be only a fragment of its pathway. Arrows are two-way because the pipeline did not curate directions.

1. L-phenylalanine carboxy-lyase (phenylethylamine-forming), EC 4.1.1.28, 4.1.1.53
   H(+) + L-phenylalanine ⇌ CO(2) + phenylethylamine  (intracellular)
   Genes: TRIADDRAFT_21756

2. Phenylpyruvate:oxygen oxidoreductase (hydroxylating,decarboxylating), EC 1.13.11.27
   CO(2) + (2-hydroxyphenyl)acetate ⇌ keto-phenylpyruvate + dioxygen  (intracellular)
   Genes: TRIADDRAFT_58263 or TRIADDRAFT_64341

3. L-Phenylalanine:oxygen 2-oxidoreductase (decarboxylating), EC 1.11.1.21, 1.11.1.7
   dioxygen + L-phenylalanine ⇌ CO(2) + 2-phenylacetamide  (intracellular)
   Genes: TRIADDRAFT_49888

4. L-Phenylalanine,tetrahydrobiopterin:oxygen oxidoreductase (4-hydroxylating), EC 1.14.16.1
   5,6,7,8-tetrahydrobiopterin + dioxygen + L-phenylalanine ⇌ H2O + D-erythro-7,8-dihydrobiopterin + L-tyrosine zwitterion  (intracellular)
   Genes: TRIADDRAFT_32954

5. L-Phenylalanine:oxygen oxidoreductase (deaminating), EC 1.4.3.2
   H2O + dioxygen + L-phenylalanine ⇌ NH4(+) + keto-phenylpyruvate + hydrogen peroxide  (intracellular)
   Genes: TRIADDRAFT_35383 or TRIADDRAFT_51058 or TRIADDRAFT_63196

6. L-phenylalanine:NAD+ oxidoreductase (deaminating), EC 1.4.1.20, 1.4.1.9
   H2O + NAD(+) + L-phenylalanine ⇌ H(+) + NADH(2-) + NH4(+) + keto-phenylpyruvate  (intracellular)
   Genes: TRIADDRAFT_35383 or TRIADDRAFT_51058 or TRIADDRAFT_63196

7. (S)-3-hydroxyacyl-CoA:NAD+ oxidoreductase, EC 1.1.1.157, 1.1.1.35
   H(+) + NADH(2-) + 3-oxoadipyl-CoA(5-) ⇌ 3-hydroxyadipyl-CoA + NAD(+)  (intracellular)
   Genes: TRIADDRAFT_63801

8. (3S)-3-hydroxyacyl-CoA hydro-lyase, EC 4.2.1.17
   H2O + 2,3-didehydroadipoyl-CoA ⇌ 3-hydroxyadipyl-CoA  (intracellular)
   Genes: TRIADDRAFT_52223 or TRIADDRAFT_58079 or TRIADDRAFT_63801

9. L-Phenylalanine:2-oxoglutarate aminotransferase, EC 2.6.1.1, 2.6.1.24, 2.6.1.42, 2.6.1.5, 2.6.1.57, 2.6.1.58, 2.6.1.60, 2.6.1.7, 2.6.1.9
   2-oxoglutarate + L-phenylalanine ⇌ keto-phenylpyruvate + L-glutamate  (intracellular)
   Genes: TRIADDRAFT_35383 or TRIADDRAFT_51058 or TRIADDRAFT_63196

10. Phenylpyruvate keto-enol-isomerase, EC 5.3.2.1
   keto-phenylpyruvate ⇌ keto-phenylpyruvate  (intracellular)
   Genes: TRIADDRAFT_53604

11. L-phenylalanine:pyruvate aminotransferase, EC 2.6.1.58
   pyruvate + L-phenylalanine ⇌ keto-phenylpyruvate + L-alanine zwitterion  (intracellular)
   Genes: TRIADDRAFT_35383 or TRIADDRAFT_51058 or TRIADDRAFT_63196

Genes: TRIADDRAFT_21756, TRIADDRAFT_58263, TRIADDRAFT_64341, TRIADDRAFT_35383, TRIADDRAFT_51058, TRIADDRAFT_63196, TRIADDRAFT_53604, TRIADDRAFT_49888, TRIADDRAFT_32954, TRIADDRAFT_52223, TRIADDRAFT_58079, TRIADDRAFT_63801

Subsystem: Phenylalanine metabolism